Organism: Pontibacter flavimaris. Proteins placed by automatic annotation (unreviewed entries).

Sub-pathway: glycine from L-serine
Step 1 of 1: glycine hydroxymethyltransferase (EC 2.1.2.1). Genes: glyA (A3841_13520, A0A1Q5PFC0)
  (6R)-5,10-methylene-5,6,7,8-tetrahydrofolate + glycine + H2O = (6S)-5,6,7,8-tetrahydrofolate + L-serine [RHEA:15481]

Pathway: glycine biosynthesis (amino-acid biosynthesis) in Pontibacter flavimaris.
